A KEGG organism pathway
Organism: Gordonia amarae (Prokaryotes > Bacteria > Actinomycetota > Gordonia)
The steps and any description are KEGG's general ones. This genome's genes are matched to them by orthology.
Only part of this genome's gene assignments is listed here.

Reaction sequence 1
Step 1: 3-Phospho-D-glycerate => 3-Phosphonooxypyruvate. 3-Phospho-D-glycerate + NAD+ <=> 3-Phosphonooxypyruvate + NADH + H+ (R01513, EC 1.1.1.95). Catalysed by D-3-phosphoglycerate dehydrogenase / 2-oxoglutarate reductase: GII34_15505.
Step 2: 3-Phosphonooxypyruvate => O-Phospho-L-serine. O-Phospho-L-serine + 2-Oxoglutarate <=> 3-Phosphonooxypyruvate + L-Glutamate (R04173, EC 2.6.1.52). Catalysed by phosphoserine aminotransferase: GII34_05925.
Step 3: O-Phospho-L-serine => L-Serine. O-Phospho-L-serine + H2O <=> L-Serine + Orthophosphate (R00582, EC 3.1.3.3). Catalysed by phosphoserine phosphatase: serB (GII34_15905).

Reaction sequence 2
Step 1: 5-Amino-6-(1-D-ribitylamino)uracil => 5-Amino-5-(4-hydroxybenzyl)-6-(D-ribitylimino)-5,6-dihydrouracil. 5-Amino-6-(1-D-ribitylamino)uracil + L-Tyrosine + S-Adenosyl-L-methionine <=> 5-Amino-5-(4-hydroxybenzyl)-6-(D-ribitylimino)-5,6-dihydrouracil + Iminoglycine + L-Methionine + 5'-Deoxyadenosine (R12161, EC 2.5.1.147). Catalysed by FO synthase: cofG (GII34_16115), GII34_16125.
Step 2: 5-Amino-5-(4-hydroxybenzyl)-6-(D-ribitylimino)-5,6-dihydrouracil => 7,8-Didemethyl-8-hydroxy-5-deazariboflavin. 5-Amino-5-(4-hydroxybenzyl)-6-(D-ribitylimino)-5,6-dihydrouracil + S-Adenosyl-L-methionine <=> 7,8-Didemethyl-8-hydroxy-5-deazariboflavin + Ammonia + L-Methionine + 5'-Deoxyadenosine (R12162, EC 4.3.1.32). Catalysed by FO synthase: cofG, GII34_16125.
Step 3: New starting compound: (2S)-2-Phospholactate => (2S)-Lactyl-2-diphospho-5'-guanosine. (2S)-2-Phospholactate + GTP <=> (2S)-Lactyl-2-diphospho-5'-guanosine + Diphosphate (R09397, EC 2.7.7.68). Catalysed by 2-phospho-L-lactate/phosphoenolpyruvate guanylyltransferase: cofC (GII34_15430).
Step 4: (2S)-Lactyl-2-diphospho-5'-guanosine + 7,8-Didemethyl-8-hydroxy-5-deazariboflavin => Coenzyme F420-0. 7,8-Didemethyl-8-hydroxy-5-deazariboflavin + (2S)-Lactyl-2-diphospho-5'-guanosine <=> Coenzyme F420-0 + GMP (R09398, EC 2.7.8.28). Catalysed by LPPG:FO 2-phospho-L-lactate transferase: GII34_16025.
Step 5: Coenzyme F420-0 => Coenzyme F420-1. Coenzyme F420-0 + GTP + L-Glutamate <=> Coenzyme F420-1 + GDP + Orthophosphate (R09399, EC 6.3.2.31). Catalysed by dehydro coenzyme F420 reductase / coenzyme F420-0:L-glutamate ligase / coenzyme F420-1:gamma-L-glutamate ligase: GII34_16030.
Step 6: Coenzyme F420-1 => Coenzyme F420. Coenzyme F420-1 + GTP + L-Glutamate <=> Coenzyme F420 + GDP + Orthophosphate (R09400, EC 6.3.2.34). Catalysed by dehydro coenzyme F420 reductase / coenzyme F420-0:L-glutamate ligase / coenzyme F420-1:gamma-L-glutamate ligase: GII34_16030.

Reaction sequence 3 (genes listed for only part of it)
Step 1: D-Ribulose 5-phosphate + Formaldehyde => D-arabino-Hex-3-ulose 6-phosphate. Reaction R05338.
Step 2: D-arabino-Hex-3-ulose 6-phosphate => D-Fructose 6-phosphate. Reaction R05339.
Step 3: D-Fructose 6-phosphate => D-Fructose 1,6-bisphosphate. ATP + D-Fructose 6-phosphate <=> ADP + D-Fructose 1,6-bisphosphate (R00756, EC 2.7.1.11). Catalysed by 6-phosphofructokinase 2: GII34_21755; ATP-dependent phosphofructokinase / diphosphate-dependent phosphofructokinase: GII34_15630.
Step 4: D-Fructose 1,6-bisphosphate <=> D-Glyceraldehyde 3-phosphate. D-Fructose 1,6-bisphosphate <=> Glycerone phosphate + D-Glyceraldehyde 3-phosphate (R01068, EC 4.1.2.13). Catalysed by fructose-bisphosphate aldolase, class II: fbaA (GII34_19230).

Further reactions
  Glycine => L-Serine. 5,10-Methylenetetrahydrofolate + Glycine + H2O <=> Tetrahydrofolate + L-Serine (R00945, EC 2.1.2.1). Catalysed by glycine hydroxymethyltransferase: GII34_07170.
  2-Phospho-D-glycerate <=> Phosphoenolpyruvate. 2-Phospho-D-glycerate <=> Phosphoenolpyruvate + H2O (R00658, EC 4.2.1.11). Catalysed by enolase 1/2/3: GII34_06875.
  Phosphoenolpyruvate => Oxaloacetate. Orthophosphate + Oxaloacetate <=> H2O + Phosphoenolpyruvate + CO2 (R00345, EC 4.1.1.31). Catalysed by phosphoenolpyruvate carboxylase: GII34_12440.
  5,10-Methylenetetrahydromethanopterin => 5-Methyl-5,6,7,8-tetrahydromethanopterin. 5,10-Methylenetetrahydromethanopterin + Reduced coenzyme F420 <=> 5-Methyl-5,6,7,8-tetrahydromethanopterin + Coenzyme F420 (R04464, EC 1.5.98.2). Catalysed by 5,10-methylenetetrahydromethanopterin reductase: GII34_07275.
  Acetate <=> Acetyl phosphate. ATP + Acetate <=> ADP + Acetyl phosphate (R00315, EC 2.7.2.1). Catalysed by acetate kinase: GII34_20555.
  Acetyl phosphate <=> Acetyl-CoA. Acetyl-CoA + Orthophosphate <=> CoA + Acetyl phosphate (R00230, EC 2.3.1.8). Catalysed by phosphate acetyltransferase: GII34_20560.
  Acetate <=> Acetyl-CoA. ATP + Acetate + CoA <=> AMP + Diphosphate + Acetyl-CoA (R00235, EC 6.2.1.1). Catalysed by acetyl-CoA synthetase: acs (GII34_02435), GII34_06725.
  D-Fructose 1,6-bisphosphate => D-Fructose 6-phosphate. D-Fructose 1,6-bisphosphate + H2O <=> D-Fructose 6-phosphate + Orthophosphate (R00762, EC 3.1.3.11). Catalysed by fructose-1,6-bisphosphatase II: glpX (GII34_07205).
  L-Serine => 5,10-Methylenetetrahydromethanopterin. L-Serine + 5,6,7,8-Tetrahydromethanopterin <=> 5,10-Methylenetetrahydromethanopterin + Glycine + H2O (R09099, EC 2.1.2.1). Catalysed by glycine hydroxymethyltransferase: GII34_07170.
  2-Phospho-D-glycerate <=> 3-Phospho-D-glycerate (R01518, EC 5.4.2.11). Catalysed by 2,3-bisphosphoglycerate-dependent phosphoglycerate mutase: GII34_03820.
  Phosphoenolpyruvate => Enolpyruvoyl-2-diphospho-5'-guanosine. Phosphoenolpyruvate + GTP <=> Enolpyruvoyl-2-diphospho-5'-guanosine + Diphosphate (R12646, EC 2.7.7.105). Catalysed by 2-phospho-L-lactate/phosphoenolpyruvate guanylyltransferase: cofC.
  Enolpyruvoyl-2-diphospho-5'-guanosine + 7,8-Didemethyl-8-hydroxy-5-deazariboflavin => Dehydro coenzyme F420-0. Enolpyruvoyl-2-diphospho-5'-guanosine + 7,8-Didemethyl-8-hydroxy-5-deazariboflavin <=> GMP + Dehydro coenzyme F420-0 (R12648, EC 2.7.8.28). Catalysed by LPPG:FO 2-phospho-L-lactate transferase: GII34_16025.
  Dehydro coenzyme F420-0 => Coenzyme F420-0. Coenzyme F420-0 + FMN <=> Dehydro coenzyme F420-0 + Reduced FMN (R12720, EC 1.3.8.17). Catalysed by dehydro coenzyme F420 reductase / coenzyme F420-0:L-glutamate ligase / coenzyme F420-1:gamma-L-glutamate ligase: GII34_16030.
  Pyruvate => Phosphoenolpyruvate. ATP + Pyruvate + H2O <=> AMP + Phosphoenolpyruvate + Orthophosphate (R00199, EC 2.7.9.2). Catalysed by pyruvate, water dikinase: ppsA (GII34_14985), ppsA (GII34_15530).
  Formaldehyde => Formate + Methanol. 2 Formaldehyde + H2O <=> Formate + Methanol (R00614, EC 1.2.98.1). Catalysed by formaldehyde dismutase / methanol dehydrogenase: mdo (GII34_08675).
  S-(Hydroxymethyl)glutathione => S-Formylglutathione. S-(Hydroxymethyl)glutathione + NAD+ <=> S-Formylglutathione + NADH + H+ (R06983, EC 1.1.1.284). Catalysed by S-(hydroxymethyl)glutathione dehydrogenase / alcohol dehydrogenase: GII34_14940, GII34_20080.
  Methylamine => N-Methyl-L-glutamate. Methylamine + L-Glutamate <=> Ammonia + N-Methyl-L-glutamate (R01586, EC 2.1.1.21). Catalysed by methylamine---glutamate N-methyltransferase subunit A: GII34_01330; methylamine---glutamate N-methyltransferase subunit B: GII34_01335; methylamine---glutamate N-methyltransferase subunit C: GII34_01340.

Name of this pathway: Methane metabolism - Gordonia amarae
KEGG pathway gam00680
Class: Metabolism > Energy metabolism

Modules complete in this genome
  Serine biosynthesis, glycerate-3P => serine (M00020)
